MapMan bin: Enzyme classification > EC_2 transferases > EC_2.3 acyltransferase
Species: Solanum lycopersicum
Database: MapMan bin assignment (PLAZA 5.0)
Identifier: 50.2.3
Parent bin: Enzyme classification > EC_2 transferases

Genes assigned to this bin (69):
LOC101246106, Solyc07g052060.2, Solyc07g008380.2, LOC101250079, LOC104648161, LOC101253556, AT2, AT3, LOC101252904, LOC101256149, LOC101245364, LOC101252485, Solyc07g043710.4, LOC101261933, LOC101252796, LOC101250572, Solyc11g020640.3, LOC109120658, LOC101250416, LOC101264207, LOC101266883, LOC101247305, LOC101266796, LOC104645412, LOC101244456,
AAT, LOC101248598, LOC101249389, Solyc05g014330.1, Solyc05g039950.2, LOC101244975, LOC101245445, LOC101253503, LOC101266953, ASAT3, Solyc06g043120.1, LOC101249522, LOC101244961, Solyc10g008680.3, LOC101260610, Solyc01g090600.4, LOC101253859, Solyc07g009583.1, Solyc07g017320.1, Solyc05g050760.2, LOC101265373, LOC101254821, Solyc11g067347.1, hqt, LOC101246842,
LOC101250692, LOC104648641, LOC104644770, LOC101247356, LOC101244866, Solyc07g026890.1, LOC101267379, LOC101267215, LOC101255552, AT1, Solyc12g096770.1, LOC101249525, LOC101245674, Solyc11g067330.1, Solyc01g107070.4, LOC101261250, Solyc12g005440.1, Solyc02g081750.1, LOC100191129
